Pathway: Protein export - Hydrocurvibacter sulfurireducens
KEGG pathway hsj03060
Organism: Hydrocurvibacter sulfurireducens (Prokaryotes > Bacteria > Campylobacterota > Hydrocurvibacte)
Derived from the reference map by orthology, which does not show that the pathway is active here.
Only part of this genome's gene assignments is listed here.
Class: Genetic Information Processing > Folding, sorting and degradation

The protein export is the active transport of proteins from the cytoplasm to the exterior of the cell, or to the periplasmic compartment in Gram-negative bacteria. The sec dependent pathway is the general protein export system that transports newly synthesized proteins into or across the cell membrane. The translocation channel is formed from a conserved trimeric membrane protein complex, called the Sec61/SecY complex. The twin-arginine translocation (Tat) pathway is another protein transport system that transports folded proteins in bacteria, archaea, and chloroplasts. Many Tat systems comprise three functionally different membrane proteins, TatA, TatB, and TatC, but TatA and TatE seem to have overlapping functions, with TatA having by far the more important role.

## Genes
* secA (WCY03_06265): preprotein translocase subunit SecA [K03070; EC 7.4.2.8]
* secE (WCY03_02565): preprotein translocase subunit SecE [K03073]
* secF (WCY03_09615): preprotein translocase subunit SecF [K03074]
* secG (WCY03_11350): preprotein translocase subunit SecG [K03075]
* secY (WCY03_01260): preprotein translocase subunit SecY [K03076]
* lepB (WCY03_05835): signal peptidase I [K03100; EC 3.4.21.89]
* lspA (WCY03_11020): signal peptidase II [K03101; EC 3.4.23.36]
* ffh (WCY03_09730): signal recognition particle subunit SRP54 [K03106; EC 3.6.5.4]
* ftsY (WCY03_07285): fused signal recognition particle receptor [K03110]
* tatB (WCY03_03450): sec-independent protein translocase protein TatB [K03117]
* tatC (WCY03_03445): sec-independent protein translocase protein TatC [K03118]
* yajC (WCY03_09625): preprotein translocase subunit YajC [K03210]
* yidC (WCY03_03370): YidC/Oxa1 family membrane protein insertase [K03217]
